A KEGG organism pathway
Organism: Parachlamydia acanthamoebae (Prokaryotes > Bacteria > Chlamydiota > Parachlamydia)
The steps and any description are KEGG's general ones. This genome's genes are matched to them by orthology.

[Genes]
- PUV_05930: hypothetical protein [K06236]
- eno (PUV_24620): enolase [K01689; EC 4.2.1.11]

This pathway is Cytoskeleton in muscle cells - Parachlamydia acanthamoebae.
KEGG pathway puv04820
Class: Cellular Processes > Cell motility
